L-proline degradation into L-glutamate in Pseudohalioglobus sediminis

Class: Amino-acid degradation. Proteins placed by automatic annotation (unreviewed entries).

Sub-pathway: L-glutamate from L-proline
Step 2 of 2: L-glutamate gamma-semialdehyde dehydrogenase (EC 1.2.1.88); proline dehydrogenase (EC 1.5.5.2). Genes: putA (F0M18_04965, A0A5B0X3C3)
  L-glutamate 5-semialdehyde + NAD(+) + H2O = L-glutamate + NADH + 2 H(+) [RHEA:30235]
  L-proline + a quinone = (S)-1-pyrroline-5-carboxylate + a quinol + H(+) [RHEA:23784]
